A KEGG organism pathway
Organism: Bordetella trematum (Prokaryotes > Bacteria > Betaproteobacteria > Bordetella)
Derived from the reference map by orthology, which does not show that the pathway is active here.
Only part of this genome's gene assignments is listed here.

Reactions:
  L-Tyrosine <=> 3-(4-Hydroxyphenyl)pyruvate. L-Tyrosine + 2-Oxoglutarate <=> 3-(4-Hydroxyphenyl)pyruvate + L-Glutamate (R00734, EC 2.6.1.1, 2.6.1.57, 2.6.1.9). Catalysed by aspartate aminotransferase: SAMEA390648700668, aspC (SAMEA390648702330); histidinol-phosphate aminotransferase: hisC3 (SAMEA390648701075), hisC2_1 (SAMEA390648702935), hisC1 (SAMEA390648703849), hisC2_2 (SAMEA390648704025); aromatic-amino-acid transaminase: tyrB (SAMEA390648702794).
  Prephenate => 3-(4-Hydroxyphenyl)pyruvate. Prephenate + NAD+ <=> 3-(4-Hydroxyphenyl)pyruvate + CO2 + NADH + H+ (R01728, EC 1.3.1.12). Catalysed by prephenate dehydrogenase: tyrA (SAMEA390648703848).

Name of this pathway: Novobiocin biosynthesis - Bordetella trematum
KEGG pathway btrm00401
Class: Metabolism > Biosynthesis of other secondary metabolites
